Organism: Schizosaccharomyces pombe

Inferred computationally, by protein orthology, from the curated human pathway; names of forms and residue numbers follow that pathway's proteins.

Steps (the source gives no order):

1. SLC25A26 exchanges cytosolic AdoMet for mitochondrial AdoHcy
Reaction: SAH [mitochondrial matrix] + SAM [cytosol] -> SAM [mitochondrial matrix] + SAH [cytosol]
Catalyst: pet801 [mitochondrial inner membrane], S-adenosyl-L-methionine transmembrane transporter activity
Where:
  SAH = S-adenosyl-L-homocysteine zwitterion
  SAM = S-adenosyl-L-methionine zwitterion
References, PMID: 14674884, 26522469
Follows, from another pathway: MAT1A multimers transfer Ado from ATP to L-Met
Leads on, in another pathway, to: COQ3 methylates DeMQ10H2; COQ3 methylates DHDB; COQ5 methylates MDMQ10H2

2. MATEs mediate extrusion of xenobiotics
Reaction: MATE substrates [cytosol] + H+ [extracellular region] -> H+ [cytosol] + MATE substrates [extracellular region]
Catalyst: MATE1/2 [plasma membrane], transmembrane transporter activity
Where:
  MATE substrates = any of MPP, CIM, CREAT, Gu, MTF, Procainamide, TMAM
  MPP = N-methyl-4-phenylpyridinium
  CIM = cimetidine [Guide to Pharmacology:1231]
  CREAT = creatinine
  Gu = guanidinium
  MTF = metformin(1+)
  TMAM = tetramethylammonium
  MATE1/2 = any of Homologues of SLC47A1, Homologues of SLC47A2
  Homologues of SLC47A1 = any of SLC47A1 (SPAC11D3.06), SLC47A1 (SPCC4B3.13), SLC47A1 (SPAC323.07c)
  Homologues of SLC47A2 = any of SLC47A2 (SPAC11D3.06), SLC47A2 (SPCC4B3.13), SLC47A2 (SPAC323.07c)
References, PMID: 17509534, 16330770, 16807400

Genes (4): SPAC11D3.06, SPAC323.07c, SPCC4B3.13, pet801

These steps make up the pathway: Organic cation transport
Reactome R-SPO-549127; GO: amine transport (GO:0015837)

Part of: SLC-mediated transmembrane transport

References, PMID: 12883891, 7989337